RNA degradation - Aulosira laxa
KEGG pathway alax03018
Organism: Aulosira laxa (Prokaryotes > Bacteria > Cyanobacteriota > Aulosira)
Genes are placed on KEGG's reference pathway by orthology. The organism may not use every step.
Class: Genetic Information Processing > Folding, sorting and degradation

## Genes
NIES50_28930: ribonuclease E and G [K08300; EC 3.1.26.12]
NIES50_10730: enolase [K01689; EC 4.2.1.11]
NIES50_10450: polynucleotide phosphorylase/polyadenylase [K00962; EC 2.7.7.8]
NIES50_13670: VacB/RNase II family 3'-5' exoribonuclease [K12573; EC 3.1.13.1]
NIES50_23420: DEAD/DEAH box helicase domain-containing protein [K05592; EC 5.6.2.7]
NIES50_09130: ATP-dependent DNA helicase RecQ [K03654; EC 5.6.2.4]
NIES50_39140: ATP-dependent DNA helicase RecQ [K03654; EC 5.6.2.4]
NIES50_72760: ATP-dependent DNA helicase RecQ [K03654; EC 5.6.2.4]
NIES50_44650: hypothetical protein [K12574; EC 3.1.-.-]
NIES50_12490: chaperone protein DnaK [K04043]
NIES50_23450: chaperone protein DnaK [K04043]
dnaK (NIES50_52310): DnaK-type molecular chaperone DnaK [K04043]
groEL_1 (NIES50_44410): chaperonin GroEL [K04077; EC 5.6.1.7]
groEL_2 (NIES50_49310): chaperonin GroEL [K04077; EC 5.6.1.7]
NIES50_65780: chaperonin GroEL [K04077; EC 5.6.1.7]
NIES50_06350: hypothetical protein [K03666]
NIES50_24580: polyphosphate kinase [K00937; EC 2.7.4.1]
NIES50_51170: polyphosphate kinase [K00937; EC 2.7.4.1]
